Organism: Nonomuraea jabiensis. Proteins placed by automatic annotation (unreviewed entries).

Sub-pathway: phenylpyruvate from prephenate
Step 1 of 1: prephenate dehydratase (EC 4.2.1.51). Genes: pheA (HD596_002915, A0A7W9LA07)
  prephenate + H(+) = 3-phenylpyruvate + CO2 + H2O [RHEA:21648]

Pathway: L-phenylalanine biosynthesis (amino-acid biosynthesis) in Nonomuraea jabiensis.
